Glyoxylate Metabolism in Altererythrobacter troitsensis JCM 17037
Subsystem of EMBL GEMs Altererythrobacter troitsensis JCM 17037, a genome-scale metabolic model of Altererythrobacter troitsensis JCM 17037. It holds 3 reactions and 2 genes.
The model file names no subsystems; reactions are grouped by the subsystem or pathway that their identifiers have in BiGG, VMH, KEGG or MetaCyc, so a group may be only a fragment of its pathway.

- ATP + (R)-Glycerate => 3-Phospho-D-glycerate + ADP + H+ in the cytosol. Glycerate kinase (EC 2.7.1.31), encoded by WP_057882400.1.
- Glyoxylate + H+ + NADH => Glycolate + NAD+ in the cytosol. Glycolate dehydrogenase (NAD) (EC 1.1.1.79), encoded by WP_057882672.1.
- Glyoxylate + H+ + NADPH => Glycolate + NADP+ in the cytosol. Glycolate dehydrogenase (NADP) (EC 1.1.1.79), encoded by WP_057882672.1.